Tryptophan metabolism - Janibacter zhaoxuefangae G56
KEGG pathway jza00380
Organism: Janibacter zhaoxuefangae G56
Derived from the reference map by orthology, which does not show that the pathway is active here.
Only part of this genome's gene assignments is listed here.
Class: Metabolism > Amino acid metabolism

Reactions
- 2-Oxoadipate => Glutaryl-CoA. 2-Oxoadipate + CoA + NAD+ <=> Glutaryl-CoA + CO2 + NADH + H+ (R01933, EC 1.2.1.-). Catalysed by dihydrolipoyl dehydrogenase: lpdA (ACQBAS_08135).
